KDO(2)-lipid A biosynthesis in Azomonas macrocytogenes

Class: Glycolipid biosynthesis. Proteins placed by automatic annotation (unreviewed entries).

Sub-pathway: KDO(2)-lipid A from CMP-3-deoxy-D-manno-octulosonate and lipid IV(A)
Step 3 of 4: Kdo2-lipid IVA acyltransferase (EC 2.3.1.241). Genes: lpxL (FHR87_002536, A0A839T793)
  an alpha-Kdo-(2->4)-alpha-Kdo-(2->6)-lipid IVA + a fatty acyl-[ACP] = an alpha-Kdo-(2->4)-alpha-Kdo-(2->6)-(acyl)-lipid IVA + holo-[ACP] [RHEA:69396]

Not placed at a step:
Other members. Genes: acpP (FHR87_000223, A0A839T2A6)
